A KEGG organism pathway
Organism: Streptantibioticus cattleyicolor NRRL 8057 = DSM 46488 (Prokaryotes > Bacteria > Actinomycetota > Streptantibioticus)
Genes are placed on KEGG's reference pathway by orthology. The organism may not use every step.

[Reaction sequence 1]
1) L-Glutamate => 4-Aminobutanoate. L-Glutamate <=> 4-Aminobutanoate + CO2 (R00261, EC 4.1.1.15). Catalysed by glutamate decarboxylase: SCAT_p0577.
2) 4-Aminobutanoate <=> Succinate semialdehyde. 4-Aminobutanoate + 2-Oxoglutarate <=> Succinate semialdehyde + L-Glutamate (R01648, EC 2.6.1.19). Catalysed by 4-aminobutyrate aminotransferase: SCAT_4843; 4-aminobutyrate aminotransferase / (S)-3-amino-2-methylpropionate transaminase / 5-aminovalerate transaminase: gabT (SCAT_4473).
3) Succinate semialdehyde => Succinate. Succinate semialdehyde + NAD+ + H2O <=> Succinate + NADH + H+ (R00713, EC 1.2.1.16). Catalysed by succinate-semialdehyde dehydrogenase / glutarate-semialdehyde dehydrogenase: gabD (SCAT_3672), gabD (SCAT_5419), SCAT_p0424. Alternatively: Succinate semialdehyde + NADP+ + H2O <=> Succinate + NADPH + H+ (R00714, EC 1.2.1.16, 1.2.1.79). Catalysed by succinate-semialdehyde dehydrogenase / glutarate-semialdehyde dehydrogenase: gabD, SCAT_p0424.

[Reaction sequence 2 (genes listed for only part of it)]
1) Acetyl-CoA <=> Acetoacetyl-CoA. 2 Acetyl-CoA <=> CoA + Acetoacetyl-CoA (R00238, EC 2.3.1.9). Catalysed by acetyl-CoA C-acetyltransferase: SCAT_0751, thlA (SCAT_2098), fadI (SCAT_3467), mmgA (SCAT_4217), SCAT_5102, yhfS (SCAT_p1291).
2) Acetoacetyl-CoA + Acetyl-CoA => (S)-3-Hydroxy-3-methylglutaryl-CoA. Reaction R01978. No gene is listed for this step.
3) (S)-3-Hydroxy-3-methylglutaryl-CoA => Acetoacetate + Acetyl-CoA. (S)-3-Hydroxy-3-methylglutaryl-CoA <=> Acetyl-CoA + Acetoacetate (R01360, EC 4.1.3.4). Catalysed by hydroxymethylglutaryl-CoA lyase: yngG (SCAT_1856).
4) Acetoacetate <=> (R)-3-Hydroxybutanoate. (R)-3-Hydroxybutanoate + NAD+ <=> Acetoacetate + NADH + H+ (R01361, EC 1.1.1.30). Catalysed by 3-hydroxybutyrate dehydrogenase: bdhA (SCAT_5671).
5) From the product of step 3: Acetoacetate => Acetone. Acetoacetate <=> Acetone + CO2 (R01366, EC 4.1.1.4). Catalysed by acetoacetate decarboxylase: adc (SCAT_p0752), adc (SCAT_p1328).

[Further reactions]
  Acetoacetate => Acetoacetyl-CoA. ATP + Acetoacetate + CoA <=> AMP + Diphosphate + Acetoacetyl-CoA (R01357, EC 6.2.1.16). Catalysed by acetoacetyl-CoA synthetase: acsA (SCAT_0729).
  Succinate <=> Fumarate. Quinone + Succinate <=> Hydroquinone + Fumarate (R02164, EC 1.3.5.1). Catalysed by succinate dehydrogenase flavoprotein subunit: sdhA (SCAT_3761), SCAT_3958, SCAT_5085; succinate dehydrogenase iron-sulfur subunit: sdhB (SCAT_3760), sdhB (SCAT_3957), SCAT_5084; succinate dehydrogenase cytochrome b subunit: SCAT_3763, SCAT_5086; succinate dehydrogenase membrane anchor subunit: sdhD (SCAT_3762).
  Pyruvate => (S)-2-Acetolactate. (S)-2-Acetolactate + CO2 <=> 2 Pyruvate (R00226, EC 2.2.1.6). Catalysed by acetolactate synthase I/II/III large subunit: ilvB (SCAT_0190), ilvB (SCAT_4337); acetolactate synthase I/III small subunit: ilvH (SCAT_4338).
  Diacetyl => (S)-Acetoin. Diacetyl + NADH + H+ <=> (S)-Acetoin + NAD+ (R09078, EC 1.1.1.304). Catalysed by meso-butanediol dehydrogenase / (S,S)-butanediol dehydrogenase / diacetyl reductase: xecE (SCAT_p0291).
  (S)-Acetoin <=> (S,S)-Butane-2,3-diol. (S,S)-Butane-2,3-diol + NAD+ <=> (S)-Acetoin + NADH + H+ (R03707, EC 1.1.1.76). Catalysed by meso-butanediol dehydrogenase / (S,S)-butanediol dehydrogenase / diacetyl reductase: xecE.
  Pyruvate => Acetyl-CoA. 2 Reduced ferredoxin + Acetyl-CoA + CO2 + 2 H+ <=> 2 Oxidized ferredoxin + Pyruvate + CoA (R01196, EC 1.2.7.11). Catalysed by 2-oxoglutarate/2-oxoacid ferredoxin oxidoreductase subunit alpha: SCAT_3505; 2-oxoglutarate/2-oxoacid ferredoxin oxidoreductase subunit beta: SCAT_3504.
  Crotonoyl-CoA <=> (S)-3-Hydroxybutanoyl-CoA. (S)-3-Hydroxybutanoyl-CoA <=> Crotonoyl-CoA + H2O (R03026, EC 4.2.1.17). Catalysed by enoyl-CoA hydratase: echA (SCAT_4265); 3-hydroxyacyl-CoA dehydrogenase / enoyl-CoA hydratase / 3-hydroxybutyryl-CoA epimerase: SCAT_5103.
  (S)-3-Hydroxybutanoyl-CoA <=> Acetoacetyl-CoA. (S)-3-Hydroxybutanoyl-CoA + NAD+ <=> Acetoacetyl-CoA + NADH + H+ (R01975, EC 1.1.1.35). Catalysed by 3-hydroxyacyl-CoA dehydrogenase / enoyl-CoA hydratase / 3-hydroxybutyryl-CoA epimerase: SCAT_5103.
  (S)-3-Hydroxybutanoyl-CoA <=> Acetoacetyl-CoA. (S)-3-Hydroxybutanoyl-CoA + NADP+ <=> Acetoacetyl-CoA + NADPH + H+ (R01976, EC 1.1.1.157). Catalysed by 3-hydroxybutyryl-CoA dehydrogenase: paaH (SCAT_3064), hbd (SCAT_4202), SCAT_4861, hbd (SCAT_5213), hbd (SCAT_p0310), SCAT_p1329.
  (S)-3-Hydroxybutanoyl-CoA <=> (R)-3-Hydroxybutanoyl-CoA (R03276, EC 5.1.2.3). Catalysed by 3-hydroxyacyl-CoA dehydrogenase / enoyl-CoA hydratase / 3-hydroxybutyryl-CoA epimerase: SCAT_5103.
  Crotonoyl-CoA => Butanoyl-CoA. Butanoyl-CoA + NADP+ <=> Crotonoyl-CoA + NADPH + H+ (R09738, EC 1.3.1.86). Catalysed by crotonyl-CoA reductase: SCAT_0122, ccr (SCAT_3263), ccr (SCAT_4859), ccrA (SCAT_5748).
  Maleic acid <=> Fumarate (R01087, EC 5.2.1.1). Catalysed by maleate isomerase: SCAT_2832, SCAT_5468.
  meso-2,3-Butanediol <=> (R)-Acetoin. meso-2,3-Butanediol + NAD+ <=> (R)-Acetoin + NADH + H+ (R10505, EC 1.1.1.-). Catalysed by meso-butanediol dehydrogenase / (S,S)-butanediol dehydrogenase / diacetyl reductase: xecE.

[Compounds on the reference map, across all species]
Pyruvate; Acetyl-CoA; L-Glutamate; 2-Oxoglutarate; Succinate; Succinyl-CoA; Fumarate; Methanol; Butanoyl-CoA; Acetoacetate; Acetone; Succinate semialdehyde; Butanoic acid; Acetoacetyl-CoA; 4-Aminobutanoate; (S)-3-Hydroxy-3-methylglutaryl-CoA; (R)-Malate; Diacetyl; (R)-Acetoin; Crotonoyl-CoA; 4-Hydroxybutanoic acid; (R)-3-Hydroxybutanoate; (S)-3-Hydroxybutanoyl-CoA; Maleic acid; Butanal; (S)-Acetoin; Propan-2-ol; Vinylacetyl-CoA; Glutaconyl-1-CoA; Butanoylphosphate; 2-Hydroxyglutarate; (R,R)-Butane-2,3-diol; (S,S)-Butane-2,3-diol; 2-Hydroxyglutaryl-CoA; (R)-3-Hydroxybutanoyl-CoA; (R)-3-((R)-3-Hydroxybutanoyloxy)butanoate; (S)-2-Acetolactate; 1-Butanol; Poly-beta-hydroxybutyrate; 3-Butynoate; 3-Butyn-1-al; 3-Butyn-1-ol; 4-Hydroxybutyryl-CoA; Methyl acetate; meso-2,3-Butanediol; Propane; Butane

Name of this pathway: Butanoate metabolism - Streptantibioticus cattleyicolor NRRL 8057 = DSM 46488
KEGG pathway sct00650
Class: Metabolism > Carbohydrate metabolism

[Modules complete in this genome]
  GABA (gamma-Aminobutyrate) shunt (M00027)

[Related pathways]
  Glycolysis / Gluconeogenesis; Citrate cycle (TCA cycle); Alanine, aspartate and glutamate metabolism; Arginine and proline metabolism; Pyruvate metabolism; Vitamin B6 metabolism
